One subsystem of EMBL GEMs Sulfurospirillum arcachonense DSM 9755, a genome-scale metabolic model of Sulfurospirillum arcachonense DSM 9755: 13 reactions and 14 genes.
The model file names no subsystems; reactions are grouped by the subsystem or pathway that their identifiers have in BiGG, VMH, KEGG or MetaCyc, so a group may be only a fragment of its pathway.

- D-Glycerate 2-phosphate <=> H2O + Phosphoenolpyruvate in the cytosol. Enolase (EC 4.2.1.11), encoded by WP_024955489.1.
- ADP + H+ + Phosphoenolpyruvate => ATP + Pyruvate in the cytosol. Pyruvate kinase (EC 2.7.1.40), encoded by WP_024953802.1 or WP_024954809.1.
- L-Lactate + NAD+ <=> H+ + NADH + Pyruvate in the cytosol. L-lactate dehydrogenase (EC 1.1.1.27), encoded by WP_024953483.1.
- CoA + Pyruvate + 2 Oxidized ferredoxin => Acetyl-CoA + CO2 + H+ + 2 Reduced ferredoxin in the cytosol. Pyruvate-ferredoxin oxidoreductase (EC 1.2.7.1, 1.2.7.11), no gene assigned.
- D-Fructose 1,6-bisphosphate <=> Dihydroxyacetone phosphate + Glyceraldehyde 3-phosphate in the cytosol. Fructose-bisphosphate aldolase (EC 4.1.2.13), encoded by WP_024955323.1.
- Dihydroxyacetone phosphate <=> Glyceraldehyde 3-phosphate in the cytosol. Triose-phosphate isomerase (EC 5.3.1.1), encoded by WP_024954253.1.
- Glyceraldehyde 3-phosphate + NAD+ + Phosphate <=> 3-Phospho-D-glyceroyl phosphate + H+ + NADH in the cytosol. Glyceraldehyde-3-phosphate dehydrogenase (EC 1.2.1.59), encoded by WP_024954251.1.
- 3-Phospho-D-glyceroyl phosphate + H+ + NADPH => Glyceraldehyde 3-phosphate + NADP+ + Phosphate in the cytosol. Glyceraldehyde-3-phosphate dehydrogenase (NAD(P)+) (phosphorylating) (EC 1.2.1.59), encoded by WP_024954251.1.
- 3-Phospho-D-glycerate + ATP <=> 3-Phospho-D-glyceroyl phosphate + ADP in the cytosol. Phosphoglycerate kinase (EC 2.7.2.3), encoded by WP_024954252.1.
- D-Fructose 1,6-bisphosphate + H2O => D-Fructose 6-phosphate + Phosphate in the cytosol. Fructose-bisphosphatase (EC 3.1.3.11), encoded by WP_024955545.1.
- D-Glucose 6-phosphate <=> D-Fructose 6-phosphate in the cytosol. Glucose-6-phosphate isomerase (EC 5.3.1.9), encoded by WP_024954296.1.
- NAD+ + Dihydrolipolprotein => H+ + NADH + Lipoylprotein in the cytosol. Glycine-cleavage complex (EC 1.8.1.4), encoded by WP_024954562.1.
- D-Glycerate 2-phosphate <=> 3-Phospho-D-glycerate in the cytosol. Phosphoglycerate mutase (EC 5.4.2.12), encoded by WP_024954218.1 or WP_024955844.1 or WP_084607284.1.

Genes: WP_024955489.1, WP_024955323.1, WP_024955545.1, WP_024954251.1, WP_024954562.1, WP_024953483.1, WP_024954296.1, WP_024954252.1, WP_024954218.1, WP_024955844.1, WP_084607284.1, WP_024953802.1, WP_024954809.1, WP_024954253.1

Subsystem: Glycolysis / Gluconeogenesis